Pathway: Benzoate degradation - Methanosarcina vacuolata
KEGG pathway mvc00362
Organism: Methanosarcina vacuolata (Prokaryotes > Archaea > Methanobacteriota > Methanosarcina)
Derived from the reference map by orthology, which does not show that the pathway is active here.
Class: Metabolism > Xenobiotics biodegradation and metabolism

Reactions:
2-Carboxy-2,5-dihydro-5-oxofuran-2-acetate <=> 2-Oxo-2,3-dihydrofuran-5-acetate. 2-Carboxy-2,5-dihydro-5-oxofuran-2-acetate <=> 2-Oxo-2,3-dihydrofuran-5-acetate + CO2 (R03470, EC 4.1.1.44). Catalysed by 4-carboxymuconolactone decarboxylase: MSVAZ_0358.
Acetoacetyl-CoA => Acetyl-CoA. 2 Acetyl-CoA <=> CoA + Acetoacetyl-CoA (R00238, EC 2.3.1.9). Catalysed by acetyl-CoA C-acetyltransferase: MSVAZ_2906.

Compounds on the reference map, across all species:
Pyruvate; Acetyl-CoA; Oxaloacetate; Acetaldehyde; Catechol; Succinyl-CoA; Phenol; 4-Hydroxybenzoate; Benzoate; 2,3-Dihydroxybenzoate; 3,4-Dihydroxybenzoate; Acetoacetyl-CoA; Benzoyl-CoA; Glutaryl-CoA; Hydroquinone; 3-Hydroxybenzoate; 2-Hydroxy-2,4-pentadienoate; 2,5-Dihydroxybenzoate; 2-Hydroxymuconate semialdehyde; 3-Oxoadipate; Crotonoyl-CoA; Pimeloyl-CoA; (S)-3-Hydroxybutanoyl-CoA; 3-Carboxy-cis,cis-muconate; 2-Carboxy-2,5-dihydro-5-oxofuran-2-acetate; Benzene; Resorcinol; 2-Maleylacetate; 3-Oxoadipyl-CoA; Glutaconyl-1-CoA; cis,cis-Muconate; 2-Hydroxymuconate; 4-Methoxybenzoate; Benzene-1,2,4-triol; 4-Hydroxybenzoyl-CoA; gamma-Oxalocrotonate; 2-Oxo-2,3-dihydrofuran-5-acetate; 4-Hydroxy-2-oxopentanoate; 2-Pyrone-4,6-dicarboxylate; 3-Hydroxy-cis,cis-muconate; 4-Oxocyclohexanecarboxylate; cis-1,2-Dihydrobenzene-1,2-diol; 4-Carboxy-4-hydroxy-2-oxoadipate; (1E,3E)-4-Hydroxybuta-1,3-diene-1,2,4-tricarboxylate; trans-4-Hydroxycyclohexanecarboxylate; (1E)-4-Oxobut-1-ene-1,2,4-tricarboxylate; 3-Carboxy-2-hydroxymuconate semialdehyde; 4-Carboxy-2-hydroxymuconate semialdehyde; 3-Carboxy-2,5-dihydro-5-oxofuran-2-acetate; 2-Hydroxy-2-hydropyrone-4,6-dicarboxylate; Parapyruvate; 4-Methylene-2-oxoglutarate; (1R,6S)-1,6-Dihydroxycyclohexa-2,4-diene-1-carboxylate; Cyclohexa-1,5-diene-1-carbonyl-CoA; 2-Aminobenzenesulfonate; 3-Sulfocatechol; 3-Hydroxypimeloyl-CoA; 3-Oxopimeloyl-CoA; 6-Carboxyhex-2-enoyl-CoA; 6-Hydroxycyclohex-1-ene-1-carbonyl-CoA; Cyclohexa-2,5-diene-1-carbonyl-CoA; Cyclohexa-1,4-diene-1-carbonyl-CoA; Cyclohex-1-ene-1-carbonyl-CoA; 2-Hydroxycyclohexane-1-carbonyl-CoA; 2-Oxocyclohexane-1-carbonyl-CoA; 6-Oxocyclohex-1-ene-1-carbonyl-CoA; Cyclohexane-1-carboxylate; Cyclohexane-1-carbonyl-CoA; 5-Carboxy-2-pentenoyl-CoA; (S)-5-Oxo-2,5-dihydrofuran-2-acetate; 3,4-Didehydroadipyl-CoA; 3,4-Didehydroadipyl-CoA semialdehyde; 2,3-Epoxy-2,3-dihydrobenzoyl-CoA; 2,6-Dihydroxybenzoate; cis-4-Hydroxycyclohexane-1-carboxylate; 4-Oxocyclohex-2-ene-1-carboxylate; 4-Oxocyclohex-2,5-dienecarboxylate

Related pathways:
Glycolysis / Gluconeogenesis; Citrate cycle (TCA cycle); Tyrosine metabolism; Phenylalanine metabolism; Aminobenzoate degradation; Folate biosynthesis
